# Longevity regulating pathway - multiple species - Tachysurus fulvidraco (yellow catfish)
KEGG pathway tfd04213
Organism: Tachysurus fulvidraco (yellow catfish) (Eukaryotes > Animals > Fishes > Siluriformes)
Genes are placed on KEGG's reference pathway by orthology. The organism may not use every step.
Class: Organismal Systems > Aging

Aging is a complex process of accumulation of molecular, cellular, and organ damage, leading to loss of function and increased vulnerability to disease and death. Despite the complexity of aging, recent work has shown that dietary restriction (DR) and genetic down-regulation of nutrient-sensing pathways, namely IIS (insulin/insulin-like growth factor signalling) and TOR (target-of- rapamycin) can substantially increase healthy life span of laboratory model organisms. These nutrient signaling pathways are conserved in various organisms. In worms, flies, and mammals, DR reduces signalling through IIS/TOR pathways, deactivating the PI3K/Akt/TOR intracellular signalling cascade and consequently activating the antiaging FOXO family transcription factor(s). In yeast, the effects of DR on life- span extension are associated with reduced activities of the TOR/Sch9 and Ras/PKA pathways and require the serine-threonine kinase Rim15 and transcription factors Gis1 and Msn2/4. These transcription factors (FOXO, DAF-16, Gis1, and Msn2/4) transactivate genes involved in resistance to oxidative stress, energy metabolism, DNA damage repair, glucose metabolism, autophagy and protection of proteins by chaperones.

Interactions and regulation (reference wiring, genes placed by orthology)
  ins activates insra/insrb.
  insra/insrb activates irs1 group (irs1, irs4a, irs2a, irs2b, irs4b).
  irs1 group activates pik3cb group (pik3cb, pik3ca, pik3cd, pik3r1, pik3r3b, zgc:158659).
  pik3cb group activates Phosphatidylinositol-3,4,5-trisphosphate.
  Phosphatidylinositol-3,4,5-trisphosphate activates akt2 group (akt2, akt3a, akt1, akt3b).
  akt2 group activates adcy1b group (adcy1b, adcy1a, adcy2b, adcy2a, adcy3a, adcy5, adcy6b, adcy7, adcy8, adcy9a, 113651668 [ADCY3], 113635544 [ADCY4], si:dkey-206f10.1).
  akt2 group inhibits foxo1a group (foxo1a, foxo1b, foxo3b, foxo3a) by phosphorylation.
  akt2 group activates mtor/rptor/akt1s1 by phosphorylation.
  akt2 group indirectly activates prkaa1 group (prkaa1, prkaa2, prkab1a, prkab1b, prkab2, prkag2b, prkag1, prkag3b, prkag2a, prkag3a).
  adcy1b group activates 3',5'-Cyclic AMP.
  3',5'-Cyclic AMP activates prkacab group (prkacab, prkacbb, prkacba, prkacaa).
  prkacab group inhibits foxo1a group by phosphorylation.
  foxo1a group induces expression of sod2, cat and atg5.
  prkaa1 group inhibits mtor/rptor/akt1s1.
  mtor/rptor/akt1s1 activates rps6kb1b/113650019 [RPS6KB] by phosphorylation.
  igf1 activates igf1ra/igf1rb.
  igf1ra/igf1rb activates hrasb group (hrasb, hrasa, kras, nras, zgc:55558).
  hrasb group activates pik3cb group.
  ins/igf1 activates igf1ra/igf1rb.
  igf1ra/igf1rb activates irs1 and pik3cb group.
  irs1 activates pik3cb group.
  akt2 group inhibits foxo3b/foxo3a by phosphorylation.
  akt2 group activates mtor/rptor by phosphorylation.
  foxo3b/foxo3a induces expression of sod2/sod1 and hsc70 group (hsc70, hspa8, hspa8b, cryabb, 113645341 [HSPA1_6_8], 113652206 [HSPA1_6_8], 113652235 [HSPA1_6_8], 113652236 [HSPA1_6_8], 125138828 [HSPA1_6_8], 125138829 [HSPA1_6_8]).
  mtor/rptor activates rps6kb1b/113650019 [RPS6KB] by phosphorylation.
  mtor/rptor inhibits eif4ebp2.
  eif4ebp2 induces expression of sod2/sod1 and hsc70 group.
  sirt1 activates foxo1a group.
  prkaa1 group inhibits mtor/rptor.
  hdac1 indirectly inhibits sirt1.
  insra/insrb activates irs1 and pik3ca group (pik3cb, pik3ca, pik3cd, zgc:158659).
  irs1 activates pik3ca group.
  pik3ca group activates Phosphatidylinositol-3,4,5-trisphosphate.
  rps6kb1b/113650019 [RPS6KB] inhibits foxa2/113648231 [FOXA2].
  foxa2/113648231 [FOXA2] induces expression of sod2 and cat.
  foxo3b/foxo3a induces expression of sod2 and cat.
  sirt1 activates foxo3b/foxo3a.

Genes
  pik3cb (113637301): phosphatidylinositol 4,5-bisphosphate 3-kinase catalytic subunit beta isoform isoform X1 [K00922; EC 2.7.1.153]
  zgc:158659 (113653046): phosphatidylinositol 4,5-bisphosphate 3-kinase catalytic subunit alpha isoform isoform X1 [K00922; EC 2.7.1.153]
  pik3ca (113657753): phosphatidylinositol 4,5-bisphosphate 3-kinase catalytic subunit alpha isoform isoform X1 [K00922; EC 2.7.1.153]
  pik3cd (113658190): phosphatidylinositol 4,5-bisphosphate 3-kinase catalytic subunit delta isoform [K00922; EC 2.7.1.153]
  pik3r1 (113641408): phosphatidylinositol 3-kinase regulatory subunit alpha isoform X1 [K02649]
  pik3r3b (113647639): phosphoinositide-3-kinase, regulatory subunit 3b (gamma) isoform X2 [K02649]
  hrasb (113636822): HRas proto-oncogene, GTPase b [K02833]
  hrasa (113660166): HRas proto-oncogene, GTPase a [K02833]
  hsc70 (113643689): heat shock cognate 71 kDa protein [K03283]
  113645341: heat shock cognate 71 kDa protein-like [K03283]
  hspa8 (113645389): heat shock cognate 71 kDa protein [K03283]
  113652206: heat shock 70 kDa protein [K03283]
  113652235: heat shock 70 kDa protein-like [K03283]
  113652236: heat shock 70 kDa protein-like isoform X1 [K03283]
  hspa8b (113660461): heat shock protein family A (Hsp70) member 8b [K03283]
  125138828: heat shock 70 kDa protein-like [K03283]
  125138829: heat shock 70 kDa protein-like [K03283]
  clpb (113637898): caseinolytic peptidase B protein homolog [K03695]
  cat (113653915): catalase [K03781; EC 1.11.1.6]
  prkacab (113636363): cAMP-dependent protein kinase catalytic subunit alpha isoform X1 [K04345; EC 2.7.11.11]
  prkacbb (113650557): cAMP-dependent protein kinase catalytic subunit beta isoform X1 [K04345; EC 2.7.11.11]
  prkacba (113651591): protein kinase, cAMP-dependent, catalytic, beta a isoform X1 [K04345; EC 2.7.11.11]
  prkacaa (113661955): protein kinase, cAMP-dependent, catalytic, alpha, genome duplicate a isoform X1 [K04345; EC 2.7.11.11]
  akt2 (113633955): RAC-beta serine/threonine-protein kinase [K04456; EC 2.7.11.1]
  akt3a (113644958): RAC-gamma serine/threonine-protein kinase isoform X1 [K04456; EC 2.7.11.1]
  akt1 (113659555): RAC-alpha serine/threonine-protein kinase [K04456; EC 2.7.11.1]
  akt3b (113663628): RAC-gamma serine/threonine-protein kinase isoform X1 [K04456; EC 2.7.11.1]
  ins (113650955): insulin [K04526]
  insra (113647079): insulin receptor a isoform X1 [K04527; EC 2.7.10.1]
  insrb (113650213): insulin receptor b [K04527; EC 2.7.10.1]
  sod2 (113655595): superoxide dismutase, Fe-Mn family [K04564; EC 1.15.1.1]
  sod1 (113659213): superoxide dismutase, Cu-Zn family [K04565; EC 1.15.1.1]
  113650019: ribosomal protein S6 kinase beta-2-like [K04688; EC 2.7.11.1]
  rps6kb1b (113658886): ribosomal protein S6 kinase beta-1 [K04688; EC 2.7.11.1]
  igf1ra (113652381): insulin-like growth factor 1a receptor [K05087; EC 2.7.10.1]
  igf1rb (113653192): insulin-like growth factor 1b receptor [K05087; EC 2.7.10.1]
  igf1 (113651580): insulin-like growth factor 1 [K05459]
  hdac1 (113634700): histone deacetylase 1 [K06067; EC 3.5.1.98]
  irs4a (113647569): insulin receptor substrate 2 [K07187]
  irs2a (113648782): insulin receptor substrate 2 [K07187]
  irs2b (113654441): insulin receptor substrate 2 [K07187]
  irs4b (113654717): insulin receptor substrate 2 [K07187]
  prkaa1 (113655142): 5'-AMP-activated protein kinase catalytic subunit alpha-1 isoform X1 [K07198; EC 2.7.11.31]
  prkaa2 (113658709): 5'-AMP-activated protein kinase catalytic subunit alpha-2 isoform X1 [K07198; EC 2.7.11.31]
  prkab1a (113633918): 5'-AMP-activated protein kinase, regulatory beta subunit [K07199]
  prkab1b (113638845): 5'-AMP-activated protein kinase, regulatory beta subunit [K07199]
  prkab2 (113645164): 5'-AMP-activated protein kinase, regulatory beta subunit [K07199]
  prkag2b (113640101): 5'-AMP-activated protein kinase, regulatory gamma subunit [K07200]
  prkag1 (113643030): 5'-AMP-activated protein kinase, regulatory gamma subunit [K07200]
  prkag3b (113654157): 5'-AMP-activated protein kinase, regulatory gamma subunit [K07200]
  prkag2a (113660162): 5'-AMP-activated protein kinase, regulatory gamma subunit [K07200]
  prkag3a (113661828): 5'-AMP-activated protein kinase, regulatory gamma subunit [K07200]
  foxo1a (113643548): forkhead box protein O1-A [K07201]
  foxo1b (113650364): forkhead box protein O1-B [K07201]
  mtor (113655886): serine\/threonine-protein kinase mTOR isoform X2 [K07203; EC 2.7.11.1]
  rptor (113656870): regulatory-associated protein of mTOR isoform X1 [K07204]
  kras (113660103): GTPase KRas isoform X1 [K07827]
  zgc:55558 (113641175): GTPase KRas isoform X7 [K07828]
  nras (113645799): GTPase NRas [K07828]
  113648231: hepatocyte nuclear factor 3-beta-like isoform X1 [K08035]
  foxa2 (113659824): forkhead box protein A2 [K08035]
  adcy1b (113662326): adenylate cyclase type 1b [K08041; EC 4.6.1.1]
  adcy1a (113663988): adenylate cyclase type 1 isoform X1 [K08041; EC 4.6.1.1]
  adcy2b (113634724): adenylate cyclase type 2b isoform X1 [K08042; EC 4.6.1.1]
  adcy2a (113662752): adenylate cyclase type 2 isoform X1 [K08042; EC 4.6.1.1]
  adcy3a (113644807): adenylate cyclase type 3 isoform X1 [K08043; EC 4.6.1.1]
  113651668: adenylate cyclase type 3-like isoform X1 [K08043; EC 4.6.1.1]
  113635544: adenylate cyclase type 4-like [K08044; EC 4.6.1.1]
  adcy5 (113654393): adenylate cyclase type 5 isoform X1 [K08045; EC 4.6.1.1]
  adcy6b (113658129): adenylate cyclase type 6 isoform X1 [K08046; EC 4.6.1.1]
  adcy7 (113648472): adenylate cyclase type 7 isoform X1 [K08047; EC 4.6.1.1]
  adcy8 (113637307): adenylate cyclase type 8 isoform X1 [K08048; EC 4.6.1.1]
  si:dkey-206f10.1 (113648313): adenylate cyclase type 8 [K08048; EC 4.6.1.1]
  adcy9a (113657013): adenylate cyclase type 9 [K08049; EC 4.6.1.1]
  atg5 (113640334): autophagy protein 5 isoform X1 [K08339]
  foxo3b (113643377): forkhead box protein O3B [K09408]
  foxo3a (113659709): forkhead box protein O3a [K09408]
  cryabb (113663370): crystallin, alpha B, b [K09542]
  sirt1 (113655350): NAD-dependent protein deacetylase sirtuin-1 isoform X1 [K11411; EC 2.3.1.286]
  irs1 (113642529): insulin receptor substrate 1 [K16172]
  akt1s1 (113663912): uncharacterized protein akt1s1 [K16184]
  eif4ebp2 (113639814): eukaryotic translation initiation factor 4E binding protein 2 [K18644]
